# Amino acid metabolism > degradation > branched-chain amino acid > acyl-CoA dehydrogenase oxidation > electron transfer flavoprotein-ubiquinone oxidoreductase (ETF-QO)

Organism: Zea mays
Source: MapMan bin assignment (PLAZA 5.0)

Genes assigned to this bin (1):
- LOC100280392 (Electron transfer flavoprotein-ubiquinone oxidoreductase mitochondrial)

Identifier: 4.2.7.8.2
Parent bin: Amino acid metabolism > degradation > branched-chain amino acid > acyl-CoA dehydrogenase oxidation
